# Photosynthesis > photophosphorylation > photosystem II > PS-II complex > component PsbM

Organism: Setaria italica
Source: MapMan bin assignment (PLAZA 5.0)

Genes assigned to this bin (1):
- Seita.7G194500

Identifier: 1.1.1.2.7
Parent bin: Photosynthesis > photophosphorylation > photosystem II > PS-II complex
